Organism: Estrella lausannensis. Proteins placed by automatic annotation (unreviewed entries).

Sub-pathway: D-glyceraldehyde 3-phosphate and acetaldehyde from 2-deoxy-alpha-D-ribose 1-phosphate
Step 2 of 2: deoxyribose-phosphate aldolase (EC 4.1.2.4). Genes: deoC (ELAC_2093, A0A0H5DU31)
  2-deoxy-D-ribose 5-phosphate = D-glyceraldehyde 3-phosphate + acetaldehyde [RHEA:12821]

Pathway: 2-deoxy-D-ribose 1-phosphate degradation (carbohydrate degradation) in Estrella lausannensis.
